Organism: Amborella trichopoda
Source: MapMan bin assignment (PLAZA 5.0)

Cuticular lipid formation (16):
ATR0820G270, ATR1149G009, ATR0789G125, ATR0559G050, ATR0620G032, ATR0743G095, ATR0827G177, ATR0215G021, ATR0736G012, ATR0680G224, ATR0580G185, ATR0680G323, ATR0820G170, ATR0736G159, ATR0602G035, ATR0068G079

Alkyl-hydrocinnamate biosynthesis (2):
ATR0827G092, ATR0582G096

Biosynthesis regulation (2):
ATR0582G076, ATR0626G131

Export (4):
ATR0083G022, ATR0124G033, ATR0320G032, ATR0561G149

Polyester biosynthesis (3):
ATR0068G068, ATR0090G019, ATR0680G363

MapMan bin: Cell wall organisation > cutin and suberin
Identifier: 21.9
Parent bin: Cell wall organisation
Child terms with annotated genes: Cell wall organisation > cutin and suberin > cuticular lipid formation (16); Cell wall organisation > cutin and suberin > alkyl-hydrocinnamate biosynthesis (2); Cell wall organisation > cutin and suberin > biosynthesis regulation (2); Cell wall organisation > cutin and suberin > export (4); Cell wall organisation > cutin and suberin > cutin polyester biosynthesis (3)
